L-methionine biosynthesis via de novo pathway in Iodidimonas nitroreducens

Class: Amino-acid biosynthesis. Proteins placed by automatic annotation (unreviewed entries).

Sub-pathway: L-homoserine from L-aspartate
Step 1 of 3: aspartate kinase (EC 2.7.2.4). Genes: JCM17846_29870 (A0A5A7NCG3)
  L-aspartate + ATP = 4-phospho-L-aspartate + ADP [RHEA:23776]
Step 2 of 3: aspartate-semialdehyde dehydrogenase (EC 1.2.1.11). Genes: asd (JCM17846_24230, A0A5A7N8S4)
  L-aspartate 4-semialdehyde + phosphate + NADP(+) = 4-phospho-L-aspartate + NADPH + H(+) [RHEA:24284]

Sub-pathway: L-methionine from L-homocysteine (MetH route)
Step 1 of 1: methionine synthase (EC 2.1.1.13). Genes: metH2 (JCM17846_02880, A0A5A7N6G3)
  (6S)-5-methyl-5,6,7,8-tetrahydrofolate + L-homocysteine = (6S)-5,6,7,8-tetrahydrofolate + L-methionine [RHEA:11172]

Sub-pathway: O-acetyl-L-homoserine from L-homoserine
Step 1 of 1: homoserine O-acetyltransferase (EC 2.3.1.31). Genes: metX (JCM17846_12990, A0A5A7N6K0)
  L-homoserine + acetyl-CoA = O-acetyl-L-homoserine + CoA [RHEA:13701]

Not placed at a step:
Other members. Genes: JCM17846_22310 (A0A5A7NBW9)
